L-valine biosynthesis in Bombiscardovia coagulans

Class: Amino-acid biosynthesis. Proteins placed by automatic annotation (unreviewed entries).

Sub-pathway: L-valine from pyruvate
Step 1 of 4: acetolactate synthase (EC 2.2.1.6). Genes: BOCO_0267 (A0A261EV10), BOCO_0266 (A0A261EVJ0)
  2 pyruvate + H(+) = (2S)-2-acetolactate + CO2 [RHEA:25249]
Step 4 of 4: branched-chain-amino-acid transaminase (EC 2.6.1.42). Genes: BOCO_0128 (A0A261EVR5)
  L-leucine + 2-oxoglutarate = 4-methyl-2-oxopentanoate + L-glutamate [RHEA:18321]
  L-valine + 2-oxoglutarate = 3-methyl-2-oxobutanoate + L-glutamate [RHEA:24813]
  L-isoleucine + 2-oxoglutarate = (S)-3-methyl-2-oxopentanoate + L-glutamate [RHEA:24801]
